Organism: Xenorhabdus koppenhoeferi. Proteins placed by automatic annotation (unreviewed entries).

Sub-pathway: L-glutamate and succinate from L-arginine
Step 2 of 5: N-succinylarginine dihydrolase (EC 3.5.3.23). Genes: astB (SAMN05421784_10674, A0A1I7G2S3)
  N(2)-succinyl-L-arginine + 2 H2O + 2 H(+) = N(2)-succinyl-L-ornithine + 2 NH4(+) + CO2 [RHEA:19533]
Step 4 of 5: succinylglutamate-semialdehyde dehydrogenase (EC 1.2.1.71). Genes: astD (SAMN05421784_10675, A0A1I7G2A3)
  N-succinyl-L-glutamate 5-semialdehyde + NAD(+) + H2O = N-succinyl-L-glutamate + NADH + 2 H(+) [RHEA:10812]
Step 5 of 5: succinylglutamate desuccinylase (EC 3.5.1.96). Genes: astE (SAMN05421784_10673, A0A1I7G268)
  N-succinyl-L-glutamate + H2O = L-glutamate + succinate [RHEA:15169]

Pathway: L-arginine degradation via AST pathway (amino-acid degradation) in Xenorhabdus koppenhoeferi.
